Organism: Anthoceros agrestis
Source: MapMan bin assignment (PLAZA 5.0)

Genes assigned to this bin (1):
- AagrBONN_evm.TU.Sc2ySwM_369.592

MapMan bin: Protein biosynthesis > ribosome biogenesis > rRNA biosynthesis > rRNA transcription > rDNA transcriptional regulator (NOF1)
Identifier: 17.1.1.1.2
Parent bin: Protein biosynthesis > ribosome biogenesis > rRNA biosynthesis > rRNA transcription
